# Fluorobenzoate degradation - Corynebacterium halotolerans
KEGG pathway chn00364
Organism: Corynebacterium halotolerans (Prokaryotes > Bacteria > Actinomycetota > Corynebacterium)
Projected from a reference pathway through KEGG orthologs, so not all of it need apply to this organism.
Class: Metabolism > Xenobiotics biodegradation and metabolism

Reactions:
2-Bromomaleylacetate => 2-Maleylacetate. 2-Bromomaleylacetate + NADH + H+ <=> 2-Maleylacetate + NAD+ + Bromide (R07781, EC 1.3.1.32). Catalysed by maleylacetate reductase: A605_00650, A605_02890.
2-Fluorobenzoate => 2-Fluorocyclohexadiene-cis,cis-1,2-diol-1-carboxylate. 2-Fluorobenzoate + NADH + H+ + Oxygen <=> 2-Fluorocyclohexadiene-cis,cis-1,2-diol-1-carboxylate + NAD+ (R08100, EC 1.14.12.10). Catalysed by benzoate/toluate 1,2-dioxygenase subunit alpha: A605_11125; benzoate/toluate 1,2-dioxygenase subunit beta: A605_11130; benzoate/toluate 1,2-dioxygenase reductase component: A605_11135.
2-Fluorobenzoate => 6-Fluorocyclohexadiene-cis,cis-1,2-diol-1-carboxylate. 2-Fluorobenzoate + NADH + H+ + Oxygen <=> 6-Fluorocyclohexadiene-cis,cis-1,2-diol-1-carboxylate + NAD+ (R08101, EC 1.14.12.10). Catalysed by benzoate/toluate 1,2-dioxygenase subunit alpha: A605_11125; benzoate/toluate 1,2-dioxygenase subunit beta: A605_11130; benzoate/toluate 1,2-dioxygenase reductase component: A605_11135.
3-Fluorocatechol => 2-Fluoro-cis,cis-muconate. 3-Fluorocatechol + Oxygen <=> 2-Fluoro-cis,cis-muconate (R08114, EC 1.13.11.1). Catalysed by catechol 1,2-dioxygenase: A605_11120.
4-Fluorocatechol => 3-Fluoro-cis,cis-muconate. 4-Fluorocatechol + Oxygen <=> 3-Fluoro-cis,cis-muconate (R08115, EC 1.13.11.1). Catalysed by catechol 1,2-dioxygenase: A605_11120.
3-Fluoro-cis,cis-muconate <=> 4-Fluoromuconolactone (R08116, EC 5.5.1.1). Catalysed by muconate cycloisomerase: A605_11115.
3-Fluorobenzoate => 3-Fluorocyclohexadiene-cis,cis-1,2-diol-1-carboxylate. 3-Fluorobenzoate + NADH + Oxygen + H+ <=> 3-Fluorocyclohexadiene-cis,cis-1,2-diol-1-carboxylate + NAD+ (R08108, EC 1.14.12.10). Catalysed by benzoate/toluate 1,2-dioxygenase subunit alpha: A605_11125; benzoate/toluate 1,2-dioxygenase subunit beta: A605_11130; benzoate/toluate 1,2-dioxygenase reductase component: A605_11135.
3-Fluorocyclohexadiene-cis,cis-1,2-diol-1-carboxylate => 3-Fluorocatechol. 3-Fluorocyclohexadiene-cis,cis-1,2-diol-1-carboxylate + NAD+ <=> 3-Fluorocatechol + NADH + CO2 + H+ (R08111, EC 1.3.1.25). Catalysed by dihydroxycyclohexadiene carboxylate dehydrogenase: benD (A605_11140).
3-Fluorobenzoate => 5-Fluorocyclohexadiene-cis,cis-1,2-diol-1-carboxylate. 3-Fluorobenzoate + NADH + H+ + Oxygen <=> 5-Fluorocyclohexadiene-cis,cis-1,2-diol-1-carboxylate + NAD+ (R08109, EC 1.14.12.10). Catalysed by benzoate/toluate 1,2-dioxygenase subunit alpha: A605_11125; benzoate/toluate 1,2-dioxygenase subunit beta: A605_11130; benzoate/toluate 1,2-dioxygenase reductase component: A605_11135.
5-Fluorocyclohexadiene-cis,cis-1,2-diol-1-carboxylate => 4-Fluorocatechol. 5-Fluorocyclohexadiene-cis,cis-1,2-diol-1-carboxylate + NAD+ <=> 4-Fluorocatechol + NADH + CO2 + H+ (R08112, EC 1.3.1.25). Catalysed by dihydroxycyclohexadiene carboxylate dehydrogenase: benD.
4-Fluorobenzoate => 4-Fluorocyclohexadiene-cis,cis-1,2-diol-1-carboxylate. 4-Fluorobenzoate + NADH + H+ + Oxygen <=> 4-Fluorocyclohexadiene-cis,cis-1,2-diol-1-carboxylate + NAD+ (R08110, EC 1.14.12.10). Catalysed by benzoate/toluate 1,2-dioxygenase subunit alpha: A605_11125; benzoate/toluate 1,2-dioxygenase subunit beta: A605_11130; benzoate/toluate 1,2-dioxygenase reductase component: A605_11135.
4-Fluorocyclohexadiene-cis,cis-1,2-diol-1-carboxylate => 4-Fluorocatechol. 4-Fluorocyclohexadiene-cis,cis-1,2-diol-1-carboxylate + NAD+ <=> 4-Fluorocatechol + NADH + CO2 + H+ (R08113, EC 1.3.1.25). Catalysed by dihydroxycyclohexadiene carboxylate dehydrogenase: benD.

Compounds on the reference map, across all species:
Catechol; 2-Maleylacetate; 2-Chlorobenzoate; 2-Fluorobenzoate; 3-Fluorobenzoate; 4-Chlorobenzoate; 4-Fluorobenzoate; 4-Fluorobenzoyl-CoA; 4-Hydroxybenzoyl-CoA; 3,5-Dibromo-4-hydroxybenzoate; Bromoxynil; 4-Chlorobenzoyl-CoA; 2,4-Dichlorobenzoate; 2,4-Dichlorobenzoyl-CoA; Fluorobenzene; 3,5-Dibromo-4-hydroxybenzamide; 2,6-Dibromophenol; 2,6-Dibromohydroquinone; 2-Bromomaleylacetate; 3-Fluorocatechol; 4-Fluorocatechol; 3-Fluoro-cis,cis-muconate; 2-Fluoro-cis,cis-muconate; 4-Fluoromuconolactone; 5-Fluoromuconolactone; 3-Fluorocyclohexadiene-cis,cis-1,2-diol-1-carboxylate; 5-Fluorocyclohexadiene-cis,cis-1,2-diol-1-carboxylate; 4-Fluorocyclohexadiene-cis,cis-1,2-diol-1-carboxylate; 6-Fluorocyclohexadiene-cis,cis-1,2-diol-1-carboxylate; 2-Fluorocyclohexadiene-cis,cis-1,2-diol-1-carboxylate; 4-Fluorocyclohexadiene-cis,cis-1,2-diol; 1-Fluorocyclohexadiene-cis,cis-1,2-diol

Related pathways:
Benzoate degradation; Dioxin degradation
